Erythritol degradation in Tritonibacter aquimaris

Class: Carbohydrate metabolism. Proteins placed by automatic annotation (unreviewed entries).

Member: L-erythrulose-1-phosphate isomerase (EC 5.3.1.33). Genes: tpiA (GG681_00880, A0A844AJL7)
  L-erythrulose 1-phosphate = D-erythrulose 4-phosphate [RHEA:49588]
